EMBL GEMs Amphritea japonica ATCC BAA 1530 JAMM 1866: Carbohydrates and related molecules
Organism: Amphritea japonica ATCC BAA 1530 JAMM 1866
4 reactions and 2 genes.
The model file names no subsystems; reactions are grouped by the subsystem or pathway that their identifiers have in BiGG, VMH, KEGG or MetaCyc, so a group may be only a fragment of its pathway.

1. Aldehyde dehydrogenase  propanal  NAD
   H2O + NAD+ + Propanal → 2 H+ + NADH + Propionate (n-C3:0)  (cytosol)
   Genes: WP_019620167.1

2. Aldehyde dehydrogenase  aminoacetaldehyde  NAD
   H2O + NAD+ + Aminoacetaldehyde → Glycine + H+ + NADH  (cytosol)
   Genes: WP_019620167.1

3. Glyoxalate carboligase, EC 4.1.1.47
   2 Glyoxylate + H+ → CO2 + 2 Hydroxy 3 oxopropanoate  (cytosol)

4. 2 hydroxy 3 oxopropionate reductase  NAD, EC 1.1.1, 1.1.1.60
   (R)-Glycerate + NAD+ ⇌ H+ + NADH + 2 Hydroxy 3 oxopropanoate  (cytosol)
   Genes: WP_019621846.1

Genes: WP_019620167.1, WP_019621846.1